Organism: Helianthus annuus

Inferred computationally, by protein orthology, from the curated rice pathway; names of forms and residue numbers follow that pathway's proteins.

Steps, following the curated links (steps without a link are placed after those that make their inputs):

Step 1: Conversion of allantoin to allantoate
Inputs: H2O + allantoin [endoplasmic reticulum lumen]
Outputs: allantoate [endoplasmic reticulum lumen]
Enzyme or catalyst: LOC110937872 [endoplasmic reticulum lumen], allantoinase activity (EC 3.5.2.5)
Where:
  allantoate = allantoic acid
Leads to: step 2

Step 2: Conversion of allantoate to ureidoglycine
Inputs: H2O + allantoate [endoplasmic reticulum lumen]
Outputs: S-ureidoglycine [endoplasmic reticulum lumen] + CO2 [endoplasmic reticulum lumen] + NH4+ [endoplasmic reticulum lumen]
Enzyme or catalyst: LOC110895581 [endoplasmic reticulum lumen], allantoate deiminase activity (EC 3.5.3.9)
Where:
  S-ureidoglycine = (S)-2-ureidoglycine zwitterion
Leads to: step 3

Step 3: Conversion of ureidoglycine to ureidoglycolate
Inputs: S-ureidoglycine [endoplasmic reticulum lumen] + H2O
Outputs: S-(-)-Ureidoglycolate [endoplasmic reticulum lumen] + NH4+ [endoplasmic reticulum lumen]
Enzyme or catalyst: LOC110922124 [endoplasmic reticulum lumen], ureidoglycine aminohydrolase activity (EC 3.5.3.26)
Where:
  S-(-)-Ureidoglycolate = (-)-ureidoglycolic acid
Leads to: step 4

Step 4: Conversion of ureidoglycolate to glyoxylate
Inputs: H2O + S-(-)-Ureidoglycolate [endoplasmic reticulum lumen]
Outputs: glyoxylate [endoplasmic reticulum lumen] + CO2 [endoplasmic reticulum lumen] + NH4+ [endoplasmic reticulum lumen]
Enzyme or catalyst: LOC110896191 [endoplasmic reticulum lumen], ureidoglycolate hydrolase activity (EC 3.5.1.116)
Where:
  glyoxylate = glyoxylic acid

Step 5: Conversion of glycerate to 3-phosphoglycerate
Inputs: D-glycerate + ATP
Outputs: ADP + 3PG
Compartment: plastid stroma
Enzyme or catalyst: Homologues of Glycerate kinase [chloroplast], glycerate kinase activity (EC 2.7.1.31)
Where:
  D-glycerate = D-glyceric acid
  3PG = 3-phosphonato-D-glycerate(3-)
  Homologues of Glycerate kinase = any of LOC110909568, LOC110935609

Participating genes (6): LOC110895581, LOC110896191, LOC110909568, LOC110922124, LOC110935609, LOC110937872

These steps make up the pathway: Allantoin degradation
Plant Reactome R-HAN-1119502; GO: allantoin catabolic process (GO:0000256)

Parent pathway: Amine and polyamine biosynthesis